Cellular respiration > glycolysis > cytosolic glycolysis > phosphofructokinase activities
Manihot esculenta, MapMan bin assignment (MapMan store resource 540)

Identifier: 2.1.1.1
Parent bin: Cellular respiration > glycolysis > cytosolic glycolysis
Child terms with annotated genes: Cellular respiration > glycolysis > cytosolic glycolysis > phosphofructokinase activities > ATP-dependent phosphofructokinase (5); Cellular respiration > glycolysis > cytosolic glycolysis > phosphofructokinase activities > pyrophosphate-dependent phosphofructokinase (4)

Cellular respiration > glycolysis > cytosolic glycolysis > phosphofructokinase activities > ATP-dependent phosphofructokinase (5):
- LOC110603179 (ATP-dependent 6-phosphofructokinase 3)
- LOC110603821 (ATP-dependent 6-phosphofructokinase 3)
- LOC110610601 (ATP-dependent 6-phosphofructokinase 7)
- LOC110626452 (ATP-dependent 6-phosphofructokinase 6)
- LOC110631218 (ATP-dependent 6-phosphofructokinase 4, chloroplastic)

Cellular respiration > glycolysis > cytosolic glycolysis > phosphofructokinase activities > pyrophosphate-dependent phosphofructokinase (4):
- LOC110603914 (pyrophosphate--fructose 6-phosphate 1-phosphotransferase subunit beta)
- LOC110605071 (pyrophosphate--fructose 6-phosphate 1-phosphotransferase subunit beta)
- LOC110606944 (pyrophosphate--fructose 6-phosphate 1-phosphotransferase subunit alpha)
- LOC110615629 (pyrophosphate--fructose 6-phosphate 1-phosphotransferase subunit alpha)
